Protein translocation > chloroplast > outer envelope insertion system > chaperone (AKR2)
Brassica rapa, MapMan bin assignment (PLAZA 5.0)

Identifier: 23.1.1.1
Parent bin: Protein translocation > chloroplast > outer envelope insertion system

Genes assigned to this bin (4):
- BraA01t00297Z
- BraA08t34140Z
- BraA03t15425Z
- BraA07t28154Z
